Galactose metabolism in Eshraghiella crossota DSM 2876

Class: Carbohydrate metabolism. Proteins placed by automatic annotation (unreviewed entries).

Member: UDP-glucose--hexose-1-phosphate uridylyltransferase (EC 2.7.7.12). Genes: galT (BUTYVIB_02152, D4S230)
  alpha-D-galactose 1-phosphate + UDP-alpha-D-glucose = alpha-D-glucose 1-phosphate + UDP-alpha-D-galactose [RHEA:13989]
Member: UDP-glucose 4-epimerase (EC 5.1.3.2). Genes: galE (BUTYVIB_00529, D4RXH8), galE (BUTYVIB_02153, D4S231)
  UDP-alpha-D-glucose = UDP-alpha-D-galactose [RHEA:22168]
